Organism: Cucumis sativus L.
Source: MapMan bin assignment (PLAZA 5.0)

Genes assigned to this bin (2):
- CsaV3_5G038890
- CsaV3_6G041690

MapMan bin: Protein translocation > chloroplast > inner envelope TIC translocation system > AAA-ATPase motor complex > FtsH12-FtsHi subcomplex > component FtsHi
Identifier: 23.1.3.4.1.2
Parent bin: Protein translocation > chloroplast > inner envelope TIC translocation system > AAA-ATPase motor complex > FtsH12-FtsHi subcomplex
